Lipopolysaccharide biosynthesis in Swingsia samuiensis

Class: Bacterial outer membrane biogenesis. Proteins placed by automatic annotation (unreviewed entries).

Member: 3-deoxy-8-phosphooctulonate synthase (EC 2.5.1.55). Genes: kdsA (E3D00_09765, A0A4Y6UJT1)
  D-arabinose 5-phosphate + phosphoenolpyruvate + H2O = 3-deoxy-alpha-D-manno-2-octulosonate-8-phosphate + phosphate [RHEA:14053]
